Organism: Bicyclus anynana. Proteins placed by automatic annotation (unreviewed entries).

Sub-pathway: AMP from IMP
Step 1 of 2: adenylosuccinate synthase (EC 6.3.4.4). Genes: LOC112046414 (A0A6J1N163)
  IMP + L-aspartate + GTP = N(6)-(1,2-dicarboxyethyl)-AMP + GDP + phosphate + 2 H(+) [RHEA:15753]
Step 2 of 2: adenylosuccinate lyase (EC 4.3.2.2). Genes: LOC112046513 (A0A6J1N1K6)
  (2S)-2-[5-amino-1-(5-phospho-beta-D-ribosyl)imidazole-4-carboxamido]succinate = 5-amino-1-(5-phospho-beta-D-ribosyl)imidazole-4-carboxamide + fumarate [RHEA:23920]
  N(6)-(1,2-dicarboxyethyl)-AMP = fumarate + AMP [RHEA:16853]

Pathway: AMP biosynthesis via de novo pathway (purine metabolism) in Bicyclus anynana.
